Pathway: Other glycan degradation - Tigriopus californicus (tidepool copepod)
KEGG pathway tcf00511
Organism: Tigriopus californicus (tidepool copepod) (Eukaryotes > Animals > other Arthropods > Crustaceans)
The steps and any description are KEGG's general ones. This genome's genes are matched to them by orthology.
Only part of this genome's gene assignments is listed here.
Class: Metabolism > Glycan biosynthesis and metabolism

[Genes]
alpha-Man-IIb (131881585): alpha-mannosidase [K01191; EC 3.2.1.24]
131882133: lysosomal acid glucosylceramidase-like [K01201; EC 3.2.1.45]
131882134: lysosomal acid glucosylceramidase-like [K01201; EC 3.2.1.45]
ENGase (131879096): mannosyl-glycoprotein endo-beta-N-acetylglucosaminidase [K01227; EC 3.2.1.96]
131878564: N4-(beta-N-acetylglucosaminyl)-L-asparaginase [K01444; EC 3.5.1.26]
131886341: beta-galactosidase-like [K12309; EC 3.2.1.23]
131886342: beta-galactosidase-like [K12309; EC 3.2.1.23]
131882053: lysosomal alpha-mannosidase-like [K12311; EC 3.2.1.24]
131879387: beta-hexosaminidase subunit alpha-like [K12373; EC 3.2.1.52]
131879556: chitooligosaccharidolytic beta-N-acetylglucosaminidase-like [K12373; EC 3.2.1.52]
131879884: chitooligosaccharidolytic beta-N-acetylglucosaminidase-like [K12373; EC 3.2.1.52]
131881381: chitooligosaccharidolytic beta-N-acetylglucosaminidase-like [K12373; EC 3.2.1.52]
131883337: chitooligosaccharidolytic beta-N-acetylglucosaminidase-like [K12373; EC 3.2.1.52]
131883867: beta-hexosaminidase subunit alpha-like [K12373; EC 3.2.1.52]
131886069: beta-hexosaminidase subunit alpha-like [K12373; EC 3.2.1.52]
131890207: chitooligosaccharidolytic beta-N-acetylglucosaminidase-like [K12373; EC 3.2.1.52]
131881258: hexosaminidase D-like isoform X1 [K14459; EC 3.2.1.52]
131885512: non-lysosomal glucosylceramidase-like [K17108; EC 3.2.1.45]
